Organism: Roseivirga spongicola. Proteins placed by automatic annotation (unreviewed entries).

Member: 3-hydroxyacyl-CoA dehydrogenase (EC 1.1.1.35). Genes: AWW68_04360 (A0A150XH36)
  a (3S)-3-hydroxyacyl-CoA + NAD(+) = a 3-oxoacyl-CoA + NADH + H(+) [RHEA:22432]

Pathway: fatty acid beta-oxidation (lipid metabolism) in Roseivirga spongicola.
